RNA processing > messenger ribonucleoparticle (mRNP) export > TREX/THO mRNP trafficking complex > mRNA export adaptor activities > UAP56-associated factor (UIEF)
Phyllostachys edulis, MapMan bin assignment (PLAZA 5.0)

Identifier: 16.10.1.2.2
Parent bin: RNA processing > messenger ribonucleoparticle (mRNP) export > TREX/THO mRNP trafficking complex > mRNA export adaptor activities

Genes assigned to this bin (1):
- PH02Gene30193
